Organism: Chenopodium quinoa
Source: MapMan bin assignment (MapMan store resource 546)

Genes assigned to this bin (4):
aur62018720-ra, aur62002091-ra, aur62028209-ra, aur62007286-ra

MapMan bin: Chromatin organisation > DNA methylation > RNA-independent DNA methylation > BAH-PHD-CPL chromatin silencing regulator complex > regulatory component (AIPP2)
Identifier: 12.5.2.7.2
Parent bin: Chromatin organisation > DNA methylation > RNA-independent DNA methylation > BAH-PHD-CPL chromatin silencing regulator complex
